# Ribosome - Haliotis asinina (tropical abalone)
KEGG pathway hasi03010
Organism: Haliotis asinina (tropical abalone) (Eukaryotes > Animals > other Protostomes > Mollusks)
Projected from a reference pathway through KEGG orthologs, so not all of it need apply to this organism.
Only part of this genome's gene assignments is listed here.
Class: Genetic Information Processing > Translation

Genes:
* 137260530: small subunit ribosomal RNA [K01979]
* 137270154: small subunit ribosomal RNA [K01979]
* 137270159: small subunit ribosomal RNA [K01979]
* 137271265: small subunit ribosomal RNA [K01979]
* 137271379: small subunit ribosomal RNA [K01979]
* 137271478: small subunit ribosomal RNA [K01979]
* 137271525: small subunit ribosomal RNA [K01979]
* 137271532: small subunit ribosomal RNA [K01979]
* 137295488: small subunit ribosomal RNA [K01979]
* 137270365: large subunit ribosomal RNA [K01982]
* 137259086: 5.8S ribosomal RNA [K01986]
* 137270144: 5.8S ribosomal RNA [K01986]
* 137270147: 5.8S ribosomal RNA [K01986]
* 137271549: 5.8S ribosomal RNA [K01986]
* 137288339: 5.8S ribosomal RNA [K01986]
* 137288340: 5.8S ribosomal RNA [K01986]
* 137288342: 5.8S ribosomal RNA [K01986]
* 137283690: large subunit ribosomal protein L1 [K02863]
* 137298916: large subunit ribosomal protein L10 [K02864]
* 137287236: large subunit ribosomal protein L10Ae [K02865]
* 137284434: large subunit ribosomal protein L10e [K02866]
* 137293518: large subunit ribosomal protein L11 [K02867]
* 137277549: large subunit ribosomal protein L11e [K02868]
* 137262209: large subunit ribosomal protein L12e [K02870]
* 137288280: large subunit ribosomal protein L13Ae [K02872]
* 137259068: large subunit ribosomal protein L13e [K02873]
* 137294211: large subunit ribosomal protein L14 [K02874]
* 137257430: large subunit ribosomal protein L14e [K02875]
* 137290574: large subunit ribosomal protein L15 [K02876]
* 137261202: large subunit ribosomal protein L15e [K02877]
* 137255600: large subunit ribosomal protein L16 [K02878]
* 137290480: large subunit ribosomal protein L17 [K02879]
* 137285058: large subunit ribosomal protein L18 [K02881]
* 137297066: large subunit ribosomal protein L18Ae [K02882]
* 137284555: large subunit ribosomal protein L18e [K02883]
* 137277513: large subunit ribosomal protein L19e [K02885]
* 137295909: large subunit ribosomal protein L2 [K02886]
* 137268577: large subunit ribosomal protein L20 [K02887]
* 137287348: large subunit ribosomal protein L21 [K02888]
* 137274704: large subunit ribosomal protein L21e [K02889]
* 137272823: large subunit ribosomal protein L22 [K02890]
* 137288200: large subunit ribosomal protein L23 [K02892]
* 137296213: large subunit ribosomal protein L23Ae [K02893]
* 137254678: large subunit ribosomal protein L23e [K02894]
* 137276995: large subunit ribosomal protein L24 [K02895]
* 137264824: large subunit ribosomal protein L26e [K02898]
* 137283507: large subunit ribosomal protein L27 [K02899]
* 137262297: large subunit ribosomal protein L27Ae [K02900]
* 137255252: large subunit ribosomal protein L27e [K02901]
* 137274248: large subunit ribosomal protein L28 [K02902]
* 137273181: large subunit ribosomal protein L28e [K02903]
* 137258030: large subunit ribosomal protein L3 [K02906]
* 137273957: uncharacterized protein [K02907]
* 137277899: large subunit ribosomal protein L30e [K02908]
* 137274272: large subunit ribosomal protein L31e [K02910]
* 137298060: large subunit ribosomal protein L32 [K02911]
* 137265418: large subunit ribosomal protein L35 [K02916]
* 137281533: large subunit ribosomal protein L35Ae [K02917]
* 137273135: large subunit ribosomal protein L35e [K02918]
* 137277715: large subunit ribosomal protein L36e [K02920]
* 137255626: large subunit ribosomal protein L37Ae [K02921]
* 137291433: large subunit ribosomal protein L37e [K02922]
* 137283334: large subunit ribosomal protein L3e [K02925]
* 137290799: ubiquitin-large subunit ribosomal protein L40e [K02927]
* 137287558: large subunit ribosomal protein L44e [K02929]
* 137277782: large subunit ribosomal protein L4e [K02930]
* 137273238: large ribosomal subunit protein uL18-like [K02932]
* 137298494: large subunit ribosomal protein L6e [K02934]
* 137284369: large subunit ribosomal protein L7/L12 [K02935]
* 137273753: large subunit ribosomal protein L7Ae [K02936]
* 137278695: large subunit ribosomal protein L7e [K02937]
* 137281946: large subunit ribosomal protein L8e [K02938]
* 137259934: large subunit ribosomal protein L9 [K02939]
* 137274031: large subunit ribosomal protein L9e [K02940]
* 137278547: large subunit ribosomal protein LP0 [K02941]
* 137277896: large subunit ribosomal protein LP1 [K02942]
* 137261156: small subunit ribosomal protein S10e [K02947]
* 137277412: small subunit ribosomal protein S11 [K02948]
* 137261199: small subunit ribosomal protein S11e [K02949]
* 137293541: small subunit ribosomal protein S12 [K02950]
* 137290601: small subunit ribosomal protein S12e [K02951]
* 137278706: small subunit ribosomal protein S14 [K02954]
* 137284562: small subunit ribosomal protein S14e [K02955]
* 137287027: small subunit ribosomal protein S15 [K02956]
* 137285348: small subunit ribosomal protein S15Ae [K02957]
* 137277314: small subunit ribosomal protein S15e [K02958]
* 137278168: small subunit ribosomal protein S16 [K02959]
* 137260597: small subunit ribosomal protein S16e [K02960]
* 137258104: small subunit ribosomal protein S17 [K02961]
* 137278189: small subunit ribosomal protein S17e [K02962]
* 137273223: small subunit ribosomal protein S18e [K02964]
* 137288036: small subunit ribosomal protein S19e [K02966]
* 137272310: small subunit ribosomal protein S2 [K02967]
* 137290786: small subunit ribosomal protein S20e [K02969]
* 137262286: small subunit ribosomal protein S21 [K02970]
* 137290894: small subunit ribosomal protein S21e [K02971]
* 137296654: small subunit ribosomal protein S23e [K02973]
* 137285096: small subunit ribosomal protein S24e [K02974]
* 137297864: small subunit ribosomal protein S26e [K02976]
* 137293446: ubiquitin-small subunit ribosomal protein S27Ae [K02977]
* 137259234: small subunit ribosomal protein S27e [K02978]
* 137284610: small subunit ribosomal protein S2e [K02981]
* 137293613: small subunit ribosomal protein S30e [K02983]
* 137273989: small subunit ribosomal protein S3Ae [K02984]
* 137274333: small subunit ribosomal protein S3e [K02985]
* 137287626: small subunit ribosomal protein S4e [K02987]
* 137293418: small subunit ribosomal protein S5 [K02988]
* 137273613: small subunit ribosomal protein S5e [K02989]
* 137286183: small subunit ribosomal protein S6 [K02990]
* 137278215: small subunit ribosomal protein S6e [K02991]
* 137283600: small subunit ribosomal protein S7 [K02992]
* 137291870: small subunit ribosomal protein S7e [K02993]
* 137278136: small subunit ribosomal protein S8e [K02995]
* 137286768: small subunit ribosomal protein S9 [K02996]
* 137284987: small subunit ribosomal protein S9e [K02997]
* 137283768: small subunit ribosomal protein SAe [K02998]
* 137284521: guanine nucleotide-binding protein subunit beta-2-like 1 protein [K14753]
* 137284904: peptidyl-tRNA hydrolase ICT1 (large subunit ribosomal protein L58) [K15033; EC 3.1.1.29]
* 137268931: aurora kinase A-interacting protein (small subunit ribosomal protein S38) [K16830]
* 137267611: small subunit ribosomal protein S22 [K17401]
* 137285183: small subunit ribosomal protein S23 [K17402]
* 137284527: small subunit ribosomal protein S24 [K17403]
* 137295995: small subunit ribosomal protein S25 [K17404]
* 137265173: small subunit ribosomal protein S26 [K17405]
* 137278365: small subunit ribosomal protein S27 [K17406]
* 137278147: small subunit ribosomal protein S28 [K17407]
* 137277786: small subunit ribosomal protein S29 [K17408]
* 137276725: small subunit ribosomal protein S30 [K17409]
* 137286401: small subunit ribosomal protein S31 [K17410]
* 137295825: small subunit ribosomal protein S33 [K17411]
* 137283605: small subunit ribosomal protein S34 [K17412]
* 137286979: small subunit ribosomal protein S35 [K17413]
* 137278375: small subunit ribosomal protein S36 [K17414]
* 137281264: large subunit ribosomal protein L37 [K17418]
* 137257656: large subunit ribosomal protein L38 [K17419]
* 137291185: large subunit ribosomal protein L39 [K17420]
* 137296797: large subunit ribosomal protein L42 [K17423]
* 137265457: large subunit ribosomal protein L43 [K17424]
* 137256399: large subunit ribosomal protein L44 [K17425; EC 3.1.26.-]
* 137295871: large subunit ribosomal protein L46 [K17427]
* 137267982: large subunit ribosomal protein L47 [K17428]
* 137293708: large subunit ribosomal protein L48 [K17429]
* 137294386: large subunit ribosomal protein L49 [K17430]
* 137280854: large subunit ribosomal protein L50 [K17431]
* 137267565: large subunit ribosomal protein L51 [K17432]
* 137257889: large subunit ribosomal protein L52 [K17433]
* 137278249: large subunit ribosomal protein L54 [K17435]
* 137291001: large subunit ribosomal protein L55 [K17436]
* 137265168: pentatricopeptide repeat domain-containing protein 3 (small subunit ribosomal protein S39) [K17659]
